Isopentenyl diphosphate biosynthesis via DXP pathway in Bradyrhizobium hipponense

Class: Isoprenoid biosynthesis. Proteins placed by automatic annotation (unreviewed entries).

Sub-pathway: isopentenyl diphosphate from 1-deoxy-D-xylulose 5-phosphate
Step 1 of 6: 1-deoxy-D-xylulose-5-phosphate reductoisomerase (EC 1.1.1.267). Genes: dxr (FXV83_20910, A0A5S4YJU1)
  2-C-methyl-D-erythritol 4-phosphate + NADP(+) = 1-deoxy-D-xylulose 5-phosphate + NADPH + H(+) [RHEA:13717]
Step 3 of 6: 4-(cytidine 5'-diphospho)-2-C-methyl-D-erythritol kinase (EC 2.7.1.148). Genes: ispE (FXV83_29395, A0A5S4YFB0)
  4-CDP-2-C-methyl-D-erythritol + ATP = 4-CDP-2-C-methyl-D-erythritol 2-phosphate + ADP + H(+) [RHEA:18437]
Step 4 of 6: 2-C-methyl-D-erythritol 2,4-cyclodiphosphate synthase (EC 4.6.1.12); 2-C-methyl-D-erythritol 4-phosphate cytidylyltransferase (EC 2.7.7.60). Genes: ispDF (FXV83_06945, A0A5S4YVE8)
  4-CDP-2-C-methyl-D-erythritol 2-phosphate = 2-C-methyl-D-erythritol 2,4-cyclic diphosphate + CMP [RHEA:23864]
  2-C-methyl-D-erythritol 4-phosphate + CTP + H(+) = 4-CDP-2-C-methyl-D-erythritol + diphosphate [RHEA:13429]
Step 5 of 6: (E)-4-hydroxy-3-methylbut-2-enyl-diphosphate synthase (flavodoxin) (EC 1.17.7.3). Genes: ispG (FXV83_13985, A0A5S4YNJ9)
  (2E)-4-hydroxy-3-methylbut-2-enyl diphosphate + oxidized [flavodoxin] + H2O + 2 H(+) = 2-C-methyl-D-erythritol 2,4-cyclic diphosphate + reduced [flavodoxin] [RHEA:43604]
Step 6 of 6: 4-hydroxy-3-methylbut-2-enyl diphosphate reductase (EC 1.17.7.4). Genes: ispH (FXV83_05780, A0A5S4YSV9)
  isopentenyl diphosphate + 2 oxidized [2Fe-2S]-[ferredoxin] + H2O = (2E)-4-hydroxy-3-methylbut-2-enyl diphosphate + 2 reduced [2Fe-2S]-[ferredoxin] + 2 H(+) [RHEA:24488]
  dimethylallyl diphosphate + 2 oxidized [2Fe-2S]-[ferredoxin] + H2O = (2E)-4-hydroxy-3-methylbut-2-enyl diphosphate + 2 reduced [2Fe-2S]-[ferredoxin] + 2 H(+) [RHEA:24825]
Step 6 of 6: 4-hydroxy-3-methylbut-2-enyl diphosphate reductase (EC 1.17.7.4). Genes: ispH (FXV83_31040, A0A5S4YEB2)
  dimethylallyl diphosphate + 2 oxidized [2Fe-2S]-[ferredoxin] + H2O = (2E)-4-hydroxy-3-methylbut-2-enyl diphosphate + 2 reduced [2Fe-2S]-[ferredoxin] + 2 H(+) [RHEA:24825]
  isopentenyl diphosphate + 2 oxidized [2Fe-2S]-[ferredoxin] + H2O = (2E)-4-hydroxy-3-methylbut-2-enyl diphosphate + 2 reduced [2Fe-2S]-[ferredoxin] + 2 H(+) [RHEA:24488]
